# Limonene and pinene degradation - Rhodobacter capsulatus
KEGG pathway rcp00903
Organism: Rhodobacter capsulatus (Prokaryotes > Bacteria > Alphaproteobacteria > Rhodobacter)
The steps and any description are KEGG's general ones. This genome's genes are matched to them by orthology.
Class: Metabolism > Metabolism of terpenoids and polyketides

Reactions
* (3S,6R)-6-Isopropenyl-3-methyl-2-oxo-oxepanone => (5R)-6-Hydroxy-5-isopropenyl-2-methylhexanoate. (3S,6R)-6-Isopropenyl-3-methyl-2-oxo-oxepanone + H2O <=> (5R)-6-Hydroxy-5-isopropenyl-2-methylhexanoate (R06391, EC 3.1.1.83). Catalysed by epsilon-lactone hydrolase: est (RCAP_rcc00461).
* (4R,7R)-4-Isopropenyl-7-methyl-2-oxo-oxepanone => (3R)-6-Hydroxy-3-isopropenyl-heptanoate. (4R,7R)-4-Isopropenyl-7-methyl-2-oxo-oxepanone + H2O <=> (3R)-6-Hydroxy-3-isopropenyl-heptanoate (R06390, EC 3.1.1.83). Catalysed by epsilon-lactone hydrolase: est.
* Perillyl aldehyde => Perillic acid. Perillyl aldehyde + H2O + NAD+ <=> Perillic acid + NADH + H+ (R06366, EC 1.2.1.3). Catalysed by aldehyde dehydrogenase (NAD+): RCAP_rcc00282, RCAP_rcc00544, aldH1 (RCAP_rcc02015).
* (3S,6S)-6-Isopropenyl-3-methyl-2-oxo-oxepanone => (5S)-6-Hydroxy-5-isopropenyl-2-methylhexanoate. (3S,6S)-6-Isopropenyl-3-methyl-2-oxo-oxepanone + H2O <=> (5S)-6-Hydroxy-5-isopropenyl-2-methylhexanoate (R06393, EC 3.1.1.83). Catalysed by epsilon-lactone hydrolase: est.
* (4S,7R)-4-Isopropenyl-7-methyl-2-oxo-oxepanone => (3S)-6-Hydroxy-3-isopropenyl-heptanoate. (4S,7R)-4-Isopropenyl-7-methyl-2-oxo-oxepanone + H2O <=> (3S)-6-Hydroxy-3-isopropenyl-heptanoate (R06392, EC 3.1.1.83). Catalysed by epsilon-lactone hydrolase: est.

Compounds on the reference map, across all species
(S)-Limonene; (-)-trans-Carveol; (-)-Carvone; (-)-Perillyl alcohol; Perillyl aldehyde; (R)-Limonene; Limonene-1,2-epoxide; Limonene-1,2-diol; (+)-(S)-Carvone; (4R,6R)-cis-Carveol; (1R,2R,4R)-Dihydrocarveol; (1R,2S,4R)-Neo-dihydrocarveol; (1R,4R)-Dihydrocarvone; (1S,2S,4R)-Iso-dihydrocarveol; (1S,2R,4R)-Neoiso-dihydrocarveol; (1S,4R)-Iso-dihydrocarvone; (4R,7R)-4-Isopropenyl-7-methyl-2-oxo-oxepanone; (3S,6R)-6-Isopropenyl-3-methyl-2-oxo-oxepanone; (3R)-6-Hydroxy-3-isopropenyl-heptanoate; (3R)-3-Isopropenyl-6-oxoheptanoate; (5R)-6-Hydroxy-5-isopropenyl-2-methylhexanoate; (3R)-3-Isopropenyl-6-oxoheptanoyl-CoA; (4S,6S)-cis-Carveol; (+)-trans-Carveol; (1R,2S,4S)-Neoiso-dihydrocarveol; (1R,2R,4S)-Iso-dihydrocarveol; (1R,4S)-Iso-dihydrocarvone; (1S,2S,4S)-Dihydrocarveol; (4S,7R)-4-Isopropenyl-7-methyl-2-oxo-oxepanone; (1S,4S)-Dihydrocarvone; (1S,2R,4S)-Neo-dihydrocarveol; (3S)-6-Hydroxy-3-isopropenyl-heptanoate; (3S,6S)-6-Isopropenyl-3-methyl-2-oxo-oxepanone; (3S)-3-Isopropenyl-6-oxoheptanoate; (5S)-6-Hydroxy-5-isopropenyl-2-methylhexanoate; (3S)-3-Isopropenyl-6-oxoheptanoyl-CoA; Perillic acid; Perillyl-CoA; 2-Hydroxy-4-isopropenylcyclohexane-1-carboxyl-CoA; 4-Isopropenyl-2-oxy-cyclohexanecarboxyl-CoA; 3-Isopropenylpimelyl-CoA; (1S,4R)-1-Hydroxy-2-oxolimonene; (4R)-7-Hydroxy-4-isopropenyl-7-methyl-2-oxo-oxepanone; (4S)-Limonene-1,2-epoxide; (1R,2R,4S)-Limonene-1,2-diol; (1R,4S)-1-Hydroxy-2-oxolimonene; (4S)-7-Hydroxy-4-isopropenyl-7-methyl-2-oxo-oxepanone
